Chorismate biosynthesis in Sanguibacteroides justesenii

Class: Metabolic intermediate biosynthesis. Proteins placed by automatic annotation (unreviewed entries).

Sub-pathway: chorismate from D-erythrose 4-phosphate and phosphoenolpyruvate
Step 3 of 7: 3-dehydroquinate dehydratase (EC 4.2.1.10). Genes: aroQ (BA92_02495, A0A0C3MJA4)
  3-dehydroquinate = 3-dehydroshikimate + H2O [RHEA:21096]
Step 4 of 7: shikimate dehydrogenase (NADP(+)) (EC 1.1.1.25); shikimate kinase (EC 2.7.1.71). Genes: aroK (BA92_05430, A0A0C3RIP9)
  shikimate + NADP(+) = 3-dehydroshikimate + NADPH + H(+) [RHEA:17737]
  shikimate + ATP = 3-phosphoshikimate + ADP + H(+) [RHEA:13121]
Step 6 of 7: 3-phosphoshikimate 1-carboxyvinyltransferase (EC 2.5.1.19). Genes: aroA (BA92_05425, A0A0C3MH94)
  3-phosphoshikimate + phosphoenolpyruvate = 5-O-(1-carboxyvinyl)-3-phosphoshikimate + phosphate [RHEA:21256]
Step 7 of 7: chorismate synthase (EC 4.2.3.5). Genes: aroC (BA92_05450, A0A0C3MH96)
  5-O-(1-carboxyvinyl)-3-phosphoshikimate = chorismate + phosphate [RHEA:21020]
